phaeogem Aureococcus anophagefferens: UDP-N-acetylmuramoyl-pentapeptide biosynthesis II (lysine-containing)
Organism: Aureococcus anophagefferens
4 reactions and 3 genes.

1. D-AlanineD-Alanine ligase (ADP-forming)
   2 D-alanine + ATP => H+ + D-alanyl-D-alanine + phosphate + ADP  (cytosol)
   Genes: EGB09754

2. Phosphoenolpyruvate:UDP-N-acetyl-D-glucosamine
   UDP-N-acetyl-α-D-glucosamine + phosphoenolpyruvate => UDP-N-acetyl-α-D-glucosamine-enolpyruvate + phosphate  (cytosol)
   Genes: (EGB08916) or (EGB09108)

3. UDP-N-acetylmuramate:NADP+ oxidoreductase
   H+ + NADPH + UDP-N-acetyl-α-D-glucosamine-enolpyruvate => NADP+ + UDP-N-acetyl-α-D-muramate  (cytosol)
   Genes: EGB09754

4. UDP-N-acetylmuramate:L-alanine ligase (ADP-forming)
   L-alanine + UDP-N-acetyl-α-D-muramate + ATP => H+ + UDP-N-acetyl-α-D-muramoyl-L-alanine + phosphate + ADP  (cytosol)
   Genes: EGB09754